Glutathione metabolism in Cryptococcus neoformans H99

Class: Sulfur metabolism. Proteins placed by automatic annotation (unreviewed entries).

Member: gamma-glutamyltransferase (EC 2.3.2.2); glutathione gamma-glutamate hydrolase (EC 3.4.19.13). Genes: CNAG_02888 (J9VHX4)
  an N-terminal (5-L-glutamyl)-[peptide] + an alpha-amino acid = 5-L-glutamyl amino acid + an N-terminal L-alpha-aminoacyl-[peptide] [RHEA:23904]
  an S-substituted glutathione + H2O = an S-substituted L-cysteinylglycine + L-glutamate [RHEA:59468]
  glutathione + H2O = L-cysteinylglycine + L-glutamate [RHEA:28807]
